Organism: Galdieria sulphuraria
Source: MapMan bin assignment (Mercator4 X4, Ensembl Plants 39)

U2A component (1):
- Gasu_60360 (U2 small nuclear ribonucleoprotein A')

U2B component (1):
Gasu_21510

Factor 3A complex (3):
- Gasu_11010 (splicing factor 3A subunit 3)
- Gasu_38900 (splicing factor 3A subunit 2)
- Gasu_46250 (splicing factor 3A subunit 1)

Factor 3B complex (6):
Gasu_26160, Gasu_35570, Gasu_44610, Gasu_46380, Gasu_47960, Gasu_59050

PHF5 pre-mRNA factor (1):
- Gasu_22700 (PHD finger-like domain-containing protein 5A)

SF1 pre-mRNA factor (1):
Gasu_25790

SR140 protein (1):
- Gasu_39870 (U2-associated protein SR14)

U2AF auxiliary factor complex (2):
Gasu_20280, Gasu_50930

MapMan bin: RNA processing > RNA splicing > U2-type-intron-specific major spliceosome > U2 small nuclear ribonucleoprotein particle (snRNP)
Identifier: 16.4.1.2
Parent bin: RNA processing > RNA splicing > U2-type-intron-specific major spliceosome
Child terms with annotated genes: RNA processing > RNA splicing > U2-type-intron-specific major spliceosome > U2 small nuclear ribonucleoprotein particle (snRNP) > U2A snRNP component (1); RNA processing > RNA splicing > U2-type-intron-specific major spliceosome > U2 small nuclear ribonucleoprotein particle (snRNP) > U2B snRNP component (1); RNA processing > RNA splicing > U2-type-intron-specific major spliceosome > U2 small nuclear ribonucleoprotein particle (snRNP) > splicing factor 3A complex (3); RNA processing > RNA splicing > U2-type-intron-specific major spliceosome > U2 small nuclear ribonucleoprotein particle (snRNP) > splicing factor 3B complex (6); RNA processing > RNA splicing > U2-type-intron-specific major spliceosome > U2 small nuclear ribonucleoprotein particle (snRNP) > PHF5 pre-mRNA splicing factor (1); RNA processing > RNA splicing > U2-type-intron-specific major spliceosome > U2 small nuclear ribonucleoprotein particle (snRNP) > SF1 pre-mRNA splicing factor (1); RNA processing > RNA splicing > U2-type-intron-specific major spliceosome > U2 small nuclear ribonucleoprotein particle (snRNP) > SR140 snRNP-associated protein (1); RNA processing > RNA splicing > U2-type-intron-specific major spliceosome > U2 small nuclear ribonucleoprotein particle (snRNP) > U2AF pre-RNA splicing auxiliary factor complex (2)
